Root gravitropism

Organism: Oryza rufipogon
Source: Plant Reactome R-ORU-9928372; GO: gravitropism (GO:0009630)

Inferred computationally, by protein orthology, from the curated rice pathway; names of forms and residue numbers follow that pathway's proteins.

Part of: Gravitropism under normal or artificial gravity environments
Child pathways:
- Starch biosynthesis
- Gravity sensing and statolith sedimentation
- Polar auxin transport
- Root angle formation: elongation and curvature response

Genes (sub-pathways included) (60): ORUFI01G01730, ORUFI01G06440, ORUFI01G12840, ORUFI01G26560, ORUFI01G31930, ORUFI01G32260, ORUFI01G33090, ORUFI01G39500, ORUFI01G41120, ORUFI02G19870, ORUFI02G27480, ORUFI02G31100, ORUFI02G33990, ORUFI03G03920, ORUFI03G13780, ORUFI03G15400, ORUFI03G18050, ORUFI03G18580, ORUFI03G26320, ORUFI03G33060, ORUFI03G34620, ORUFI04G02940, ORUFI04G27570, ORUFI05G10530, ORUFI05G12780, ORUFI05G16480, ORUFI05G22600, ORUFI05G22860, ORUFI05G24950, ORUFI05G25430, ORUFI05G29020, ORUFI06G01010, ORUFI06G02030, ORUFI06G02790, ORUFI06G04040, ORUFI06G08580, ORUFI06G15440, ORUFI06G15940, ORUFI06G25240, ORUFI06G29940, ORUFI07G08660, ORUFI07G11630, ORUFI07G12950, ORUFI07G17170, ORUFI08G03830, ORUFI08G05690, ORUFI08G05900, ORUFI08G13010, ORUFI08G23320, ORUFI08G23860, ORUFI08G25310, ORUFI08G26210, ORUFI09G05050, ORUFI09G12390, ORUFI10G04850, ORUFI10G11670, ORUFI11G01310, ORUFI12G06650, ORUFI12G15010, ORUFI12G16430
Oryza sativa Japonica Group genes: CPK13, CPK5, RBOHE, RBOHF